# DNA replication - Dehalobacter sp. CF
KEGG pathway dec03030
Organism: Dehalobacter sp. CF (Prokaryotes > Bacteria > Clostridia > Dehalobacter)
Projected from a reference pathway through KEGG orthologs, so not all of it need apply to this organism.
Class: Genetic Information Processing > Replication and repair

Genes:
  DCF50_p988: DNA polymerase III alpha subunit, DnaE [K02337; EC 2.7.7.7]
  DCF50_p2090: DNA polymerase III alpha subunit, PolC [K03763; EC 2.7.7.7]
  dnaX (DCF50_p265): DNA polymerase III subunits gamma and tau, DnaX [K02343; EC 2.7.7.7]
  DCF50_p272: DNA polymerase III delta prime subunit [K02341; EC 2.7.7.7]
  DCF50_p2583: DNA polymerase III delta subunit [K02340; EC 2.7.7.7]
  dnaN (DCF50_p2): DNA polymerase III beta subunit [K02338; EC 2.7.7.7]
  DCF50_p2960: Replicative DNA helicase, DnaB [K02314; EC 5.6.2.3]
  DCF50_p2539: DNA primase [K02316; EC 2.7.7.101]
  DCF50_p2966: Single-stranded DNA-binding protein [K03111]
  DCF50_p392: Ribonuclease HI [K03469; EC 3.1.26.4]
  DCF50_p2143: Ribonuclease HII [K03470; EC 3.1.26.4]
  DCF50_p1420: DNA ligase [K01972; EC 6.5.1.2]
